A KEGG organism pathway
Organism: Peptoniphilus harei (Prokaryotes > Bacteria > other Bacillota > Peptoniphilus)
Genes are placed on KEGG's reference pathway by orthology. The organism may not use every step.

Reactions:
(3S)-3-Hydroxyadipyl-CoA => 3-Oxoadipyl-CoA. (3S)-3-Hydroxyadipyl-CoA + NAD+ <=> 3-Oxoadipyl-CoA + NADH + H+ (R06941, EC 1.1.1.157). Catalysed by 3-hydroxybutyryl-CoA dehydrogenase: paaH (NCTC13077_00447).
Phenylpyruvate <=> L-Phenylalanine. L-Phenylalanine + 2-Oxoglutarate <=> Phenylpyruvate + L-Glutamate (R00694, EC 2.6.1.1). Catalysed by aspartate aminotransferase: NCTC13077_00461, aspC (NCTC13077_01602).

This pathway is Phenylalanine metabolism - Peptoniphilus harei.
KEGG pathway phar00360
Class: Metabolism > Amino acid metabolism
